# Lipid metabolism > lipid trafficking > endoplasmic reticulum-plastid lipid transfer > phospholipid transverse translocation > phospholipid scramblase

Organism: Helianthus annuus
Source: MapMan bin assignment (PLAZA 5.0)

Genes assigned to this bin (2):
- HanXRQChr04g0105251
- HanXRQChr15g0477781

Identifier: 5.8.2.1.2
Parent bin: Lipid metabolism > lipid trafficking > endoplasmic reticulum-plastid lipid transfer > phospholipid transverse translocation
